Starch and sucrose metabolism in Enterococcus mundtii QU 25
Subsystem of AGORA2 Enterococcus mundtii QU 25, a genome-scale metabolic model of Enterococcus mundtii QU 25, version 2.01. It holds 9 reactions and 8 genes.

1. 1,4-beta-D-Glucan glucohydrolase, EC 3.2.1.21
   cellobiose + H2O => 2 D-glucose  (cytosol)
   Genes: EMQU_RS10600 or EMQU_RS02990 or EMQU_RS05135

2. beta-glucosidase (methyl-alpha-D-glucoside), EC 3.2.1.21
   H2O + alpha-Methyl-D-glucoside <=> D-glucose + methanol  (cytosol)
   Genes: EMQU_RS02990 or EMQU_RS10600 or EMQU_RS05135

3. beta-glucosidase, EC 3.2.1.21
   H2O + beta-Methylglucoside <=> D-glucose + methanol  (cytosol)
   Genes: EMQU_RS05135 or EMQU_RS02990 or EMQU_RS10600

4. Maltose phosphorylase, EC 2.4.1.8
   Maltose + phosphate <=> beta D-Glucose 1-phosphate + D-glucose  (cytosol)
   Genes: EMQU_RS01910 and EMQU_RS01910

5. alpha,alpha-Trehalose:orthophosphate beta-D-glucosyltransferase, EC 2.4.1.64
   phosphate + Trehalose <=> beta D-Glucose 1-phosphate + D-glucose  (cytosol)
   Genes: EMQU_RS01910 and EMQU_RS01910

6. Alpha-Glucosidase, EC 3.2.1.20
   H2O + Maltose => 2 D-glucose  (cytosol)
   Genes: EMQU_RS06940

7. maltose-6-phosphate hydrolase, EC 3.2.1.122
   H2O + Maltose 6-phosphate => D-Glucose 6-phosphate + D-glucose  (cytosol)
   Genes: EMQU_RS02035

8. maltose O-acetyltransferase, EC 2.3.1.79
   Acetyl-CoA + Maltose <=> Acetyl-maltose + CoA  (cytosol)
   Genes: EMQU_RS00880

9. trehalose-6-phosphate hydrolase, EC 3.2.1.93
   H2O + alpha,alpha-Trehalose 6-phosphate => D-Glucose 6-phosphate + D-glucose  (cytosol)
   Genes: EMQU_RS02085